C5-Branched dibasic acid metabolism - Corynebacterium yudongzhengii
KEGG pathway cyz00660
Organism: Corynebacterium yudongzhengii (Prokaryotes > Bacteria > Actinomycetota > Corynebacterium)
Genes are placed on KEGG's reference pathway by orthology. The organism may not use every step.
Only part of this genome's gene assignments is listed here.
Class: Metabolism > Carbohydrate metabolism

[Reactions]
  (R)-2-Methylmalate <=> 2-Methylmaleate. (R)-2-Methylmalate <=> 2-Methylmaleate + H2O (R03896, EC 4.2.1.35). Catalysed by 3-isopropylmalate/(R)-2-methylmalate dehydratase large subunit: leuC (C3B44_06460); 3-isopropylmalate/(R)-2-methylmalate dehydratase small subunit: leuD (C3B44_06455).
  2-Methylmaleate <=> D-erythro-3-Methylmalate. 2-Methylmaleate + H2O <=> D-erythro-3-Methylmalate (R03898, EC 4.2.1.35). Catalysed by 3-isopropylmalate/(R)-2-methylmalate dehydratase large subunit: leuC; 3-isopropylmalate/(R)-2-methylmalate dehydratase small subunit: leuD.
  Pyruvate => (S)-2-Acetolactate. (S)-2-Acetolactate + CO2 <=> 2 Pyruvate (R00226, EC 2.2.1.6). Catalysed by acetolactate synthase I/II/III large subunit: C3B44_06585.
